One subsystem of AGORA2 Streptococcus infantarius subsp infantarius CJ18, a genome-scale metabolic model of Streptococcus infantarius subsp infantarius CJ18, version 2.01: 3 reactions and 8 genes.

1. Glucose-1-Phosphate Thymidylyltransferase, EC 2.7.7.24
   dTTP + D-Glucose 1-phosphate + H+ -> dTDP-glucose(2-) + Diphosphate  (cytosol)
   Genes: rfbA [WP_006532366.1] or SINF_RS03570

2. DTDPglucose 4, 6-Dehydratase, EC 4.2.1.46
   dTDP-glucose(2-) -> dTDP-4-dehydro-6-deoxy-alpha-D-glucose(2-) + H2O  (cytosol)
   Genes: SINF_RS03580 or WP_014334959.1 or SINF_RS06475 or WP_014334526.1

3. ATP:D-ribose-5-phosphate 1-phosphotransferase
   ATP + alpha-D-Ribose 5-phosphate <-> ADP + H+ + D-Ribose 1,5-bisphosphate  (cytosol)
   Genes: SINF_RS04545 or WP_043914772.1

Subsystem: Nucleotide sugar metabolism